Organism: Nocardia alba. Proteins placed by automatic annotation (unreviewed entries).

Sub-pathway: AMP from ADP
Step 1 of 1: adenylate kinase (EC 2.7.4.3). Genes: adk (DFR71_4931, A0A4R1FLQ2)
  AMP + ATP = 2 ADP [RHEA:12973]

Sub-pathway: AMP from adenine
Step 1 of 1: adenine phosphoribosyltransferase (EC 2.4.2.7). Genes: apt (DFR71_3980, A0A4R1FJL9)
  AMP + diphosphate = 5-phospho-alpha-D-ribose 1-diphosphate + adenine [RHEA:16609]

Pathway: AMP biosynthesis via salvage pathway (purine metabolism) in Nocardia alba.
